A KEGG organism pathway
Organism: Burkholderia metallica (Prokaryotes > Bacteria > Betaproteobacteria > Burkholderia)
Genes are placed on KEGG's reference pathway by orthology. The organism may not use every step.

Reaction sequence 1
1) D-Fructose 6-phosphate => D-Glucosamine 6-phosphate. L-Glutamine + D-Fructose 6-phosphate <=> L-Glutamate + D-Glucosamine 6-phosphate (R00768, EC 2.6.1.16). Catalysed by glutamine---fructose-6-phosphate transaminase (isomerizing): WJ16_06335, WJ16_14385, WJ16_15135, WJ16_21420, WJ16_24575.
2) D-Glucosamine 6-phosphate <=> alpha-D-Glucosamine 1-phosphate. alpha-D-Glucosamine 1-phosphate <=> D-Glucosamine 6-phosphate (R02060, EC 5.4.2.10). Catalysed by phosphoglucosamine mutase: glmM (WJ16_06155).
3) alpha-D-Glucosamine 1-phosphate => N-Acetyl-alpha-D-glucosamine 1-phosphate. Acetyl-CoA + alpha-D-Glucosamine 1-phosphate <=> CoA + N-Acetyl-alpha-D-glucosamine 1-phosphate (R05332, EC 2.3.1.157). Catalysed by bifunctional UDP-N-acetylglucosamine pyrophosphorylase / glucosamine-1-phosphate N-acetyltransferase: glmU (WJ16_15130).
4) N-Acetyl-alpha-D-glucosamine 1-phosphate => UDP-N-acetyl-alpha-D-glucosamine. UTP + N-Acetyl-alpha-D-glucosamine 1-phosphate <=> Diphosphate + UDP-N-acetyl-alpha-D-glucosamine (R00416, EC 2.7.7.23). Catalysed by bifunctional UDP-N-acetylglucosamine pyrophosphorylase / glucosamine-1-phosphate N-acetyltransferase: glmU.
5) UDP-N-acetyl-alpha-D-glucosamine => UDP-N-acetyl-3-(1-carboxyvinyl)-D-glucosamine. Phosphoenolpyruvate + UDP-N-acetyl-alpha-D-glucosamine <=> UDP-N-acetyl-3-(1-carboxyvinyl)-D-glucosamine + Orthophosphate (R00660, EC 2.5.1.7). Catalysed by UDP-N-acetylglucosamine 1-carboxyvinyltransferase: WJ16_01750, WJ16_25945.
6) UDP-N-acetyl-3-(1-carboxyvinyl)-D-glucosamine => UDP-N-acetylmuramate. UDP-N-acetylmuramate + NAD+ <=> UDP-N-acetyl-3-(1-carboxyvinyl)-D-glucosamine + NADH + H+ (R03191, EC 1.3.1.98). Catalysed by UDP-N-acetylmuramate dehydrogenase: WJ16_13115. Alternatively: UDP-N-acetylmuramate + NADP+ <=> UDP-N-acetyl-3-(1-carboxyvinyl)-D-glucosamine + NADPH + H+ (R03192, EC 1.3.1.98). Catalysed by UDP-N-acetylmuramate dehydrogenase: WJ16_13115.

Reaction sequence 2
1) 1,6-Anhydro-N-acetyl-beta-muramate => N-Acetylmuramic acid 6-phosphate. ATP + 1,6-Anhydro-N-acetyl-beta-muramate + H2O <=> ADP + N-Acetylmuramic acid 6-phosphate (R12755, EC 2.7.1.170). Catalysed by anhydro-N-acetylmuramic acid kinase: WJ16_03025.
2) N-Acetylmuramic acid 6-phosphate => N-Acetylmuramate. N-Acetylmuramic acid 6-phosphate + H2O <=> N-Acetylmuramate + Orthophosphate (R11785, EC 3.1.3.105). Catalysed by N-acetyl-D-muramate 6-phosphate phosphatase: WJ16_04830.
3) N-Acetylmuramate => N-Acetylmuramic acid alpha-1-phosphate. N-Acetylmuramate + ATP <=> N-Acetylmuramic acid alpha-1-phosphate + ADP (R11024, EC 2.7.1.221). Catalysed by N-acetylmuramate 1-kinase: WJ16_13915.
4) N-Acetylmuramic acid alpha-1-phosphate => UDP-N-acetylmuramate. N-Acetylmuramic acid alpha-1-phosphate + UTP <=> UDP-N-acetylmuramate + Diphosphate (R11025, EC 2.7.7.99). Catalysed by N-acetyl-alpha-D-muramate 1-phosphate uridylyltransferase: WJ16_13920.

Reaction sequence 3
1) alpha-D-Glucose => alpha-D-Glucose 6-phosphate. ATP + alpha-D-Glucose <=> ADP + alpha-D-Glucose 6-phosphate (R01786, EC 2.7.1.2). Catalysed by glucokinase: WJ16_04440.
2) alpha-D-Glucose 6-phosphate <=> D-Glucose 1-phosphate. D-Glucose 1-phosphate <=> alpha-D-Glucose 6-phosphate (R00959, EC 5.4.2.2). Catalysed by phosphomannomutase / phosphoglucomutase: WJ16_04115.
3) D-Glucose 1-phosphate <=> UDP-glucose. UTP + D-Glucose 1-phosphate <=> Diphosphate + UDP-glucose (R00289, EC 2.7.7.9). Catalysed by UTP--glucose-1-phosphate uridylyltransferase: WJ16_06960, WJ16_23980.

Reaction sequence 4
1) UDP-glucose => UDP-glucuronate. UDP-glucose + H2O + 2 NAD+ <=> UDP-glucuronate + 2 NADH + 2 H+ (R00286, EC 1.1.1.22). Catalysed by UDPglucose 6-dehydrogenase: WJ16_04900, WJ16_23245, WJ16_28790.
2) UDP-glucuronate => UDP-D-xylose. UDP-glucuronate <=> UDP-D-xylose + CO2 (R01384, EC 4.1.1.35). Catalysed by UDP-glucuronate decarboxylase: WJ16_28780.
3) UDP-D-xylose <=> UDP-L-arabinose. UDP-L-arabinose <=> UDP-D-xylose (R01473, EC 5.1.3.5). Catalysed by UDP-arabinose 4-epimerase: WJ16_28785.

Reaction sequence 5
1) D-Fructose 6-phosphate <=> D-Mannose 6-phosphate. D-Mannose 6-phosphate <=> D-Fructose 6-phosphate (R00772, EC 5.3.1.8). Catalysed by mannose-1-phosphate guanylyltransferase / mannose-6-phosphate isomerase: WJ16_03450, WJ16_04050, cpsB (WJ16_23235), WJ16_25100.
2) D-Mannose 6-phosphate <=> D-Mannose 1-phosphate (R01818, EC 5.4.2.8). Catalysed by phosphomannomutase / phosphoglucomutase: WJ16_04115.
3) D-Mannose 1-phosphate <=> GDP-mannose. GTP + D-Mannose 1-phosphate <=> Diphosphate + GDP-mannose (R00885, EC 2.7.7.13). Catalysed by mannose-1-phosphate guanylyltransferase / mannose-6-phosphate isomerase: WJ16_03450, WJ16_04050, cpsB, WJ16_25100.

Further reactions
UDP-glucose <=> UDP-alpha-D-galactose (R00291, EC 5.1.3.2). Catalysed by UDP-glucose 4-epimerase: WJ16_04095.
UDP-N-acetyl-alpha-D-glucosamine <=> UDP-N-acetyl-D-mannosamine (R00420, EC 5.1.3.14). Catalysed by UDP-N-acetylglucosamine 2-epimerase (non-hydrolysing): WJ16_06345.
Chitin => N-Acetyl-D-glucosamine. Chitin + H2O <=> N-Acetyl-D-glucosamine + Chitin (R01206, EC 3.2.1.14). Catalysed by chitinase: WJ16_08360.
N-Acetyl-D-glucosamine 6-phosphate => D-Glucosamine 6-phosphate. N-Acetyl-D-glucosamine 6-phosphate + H2O <=> D-Glucosamine 6-phosphate + Acetate (R02059, EC 3.5.1.25). Catalysed by N-acetylglucosamine-6-phosphate deacetylase: WJ16_14390.
N-Acetyl-D-glucosamine => N-Acetyl-D-glucosamine 6-phosphate. Protein N(pi)-phospho-L-histidine + N-Acetyl-D-glucosamine <=> Protein histidine + N-Acetyl-D-glucosamine 6-phosphate (R05199, EC 2.7.1.193). Catalysed by N-acetylglucosamine PTS system EIICBA or EIICB component: WJ16_14375.
N-Acetyl-D-glucosamine => N-Acetyl-alpha-D-glucosamine 1-phosphate. N-Acetyl-D-glucosamine + ATP <=> N-Acetyl-alpha-D-glucosamine 1-phosphate + ADP (R08968, EC 2.7.1.162, 2.7.1.-). Catalysed by N-acetylmuramate 1-kinase: WJ16_13915.
D-Glucosamine => D-Glucosamine 6-phosphate. ATP + D-Glucosamine <=> ADP + D-Glucosamine 6-phosphate (R01961, EC 2.7.1.8). Catalysed by glucosamine kinase: WJ16_00840.
Chitin => Chitobiose. Chitin + H2O <=> Chitobiose + Chitin (R02334, EC 3.2.1.14). Catalysed by chitinase: WJ16_08360.
Chitobiose => N-Acetyl-D-glucosamine. Chitobiose + H2O <=> 2 N-Acetyl-D-glucosamine (R00022, EC 3.2.1.52). Catalysed by beta-N-acetylhexosaminidase: WJ16_05345; hexosaminidase: WJ16_14370.
alpha-D-Glucose 6-phosphate <=> beta-D-Fructose 6-phosphate (R02740, EC 5.3.1.9). Catalysed by glucose-6-phosphate isomerase: WJ16_09815.
alpha-D-Glucose 6-phosphate <=> D-Fructose 6-phosphate (R13199, EC 5.3.1.9). Catalysed by glucose-6-phosphate isomerase: WJ16_09815.
D-Glucose 1-phosphate => dTDP-glucose. dTTP + D-Glucose 1-phosphate <=> Diphosphate + dTDP-glucose (R02328, EC 2.7.7.24). Catalysed by glucose-1-phosphate thymidylyltransferase: WJ16_03510, WJ16_04015.
D-Mannose => D-Mannose 6-phosphate. Protein N(pi)-phospho-L-histidine + D-Mannose <=> Protein histidine + D-Mannose 6-phosphate (R02630, EC 2.7.1.191). Catalysed by mannose PTS system EIIA component: WJ16_14575.
D-Fructose => D-Fructose 6-phosphate. ATP + D-Fructose <=> ADP + D-Fructose 6-phosphate (R00760, EC 2.7.1.4). Catalysed by fructokinase: WJ16_07450, WJ16_13325, WJ16_15095.

Name of this pathway: Amino sugar and nucleotide sugar metabolism - Burkholderia metallica
KEGG pathway bmec00520
Class: Metabolism > Glycan biosynthesis and metabolism

Modules complete in this genome
UDP-Glc biosynthesis, Glc => UDP-Glc (M00549)
UDP-GlcNAc biosynthesis, prokaryotes, Fru-6P => UDP-GlcNAc (M00909)
UDP-MurNAc biosynthesis, Fru-6P => UDP-MurNAc (M00995)
UDP-Xyl/L-Ara biosynthesis, UDP-Glc => UDP-Xyl => UDP-L-Ala (M00997)
UDP-MurNAc biosynthesis, anhMurNAc => UDP-MurNAc (M00996)
GDP-Man biosynthesis, Fru-6P => GDP-Man (M01000)
